Flp/Tad pili in Halorubrum lacusprofundi ATCC 49239

Genome GCF_000022205.1 (Euryarchaeota); 2 of 12 orthologous groups present.

- CpaF, Flp/Tad pilus assembly ATPase CpaF/TadA (COG4962): HLAC_RS00975 (WP_012659442.1, 650 aa)
- TadC, Flp/Tad pilus assembly platform protein TadC (COG2064): HLAC_RS04825 (WP_015909723.1, 680 aa)
Not found in this genome: CpaA (COG4960), CpaB (COG3745), CpaC (COG4964), CpaE (COG4963), Flp (COG3847), RcpB (COG6008), TadB (COG4965), TadD (COG5010), TadE (COG4961), TadF (COG6007)
